Clusters of the STRING functional association network
Organism: Ophiocordyceps sp. camponotisaundersi

Mostly uncharacterized, incl. Cyclin, N-terminal domain, and Transcription factor Grauzone: CP533_2361 (Uncharacterized protein); CP533_5643 (Uncharacterized protein); CP533_1352 (Uncharacterized protein); CP533_4559 (Uncharacterized protein); CP533_6036 (Uncharacterized protein); CP533_0637 (Atx10homo_assoc domain-containing protein); CP533_4033 (Uncharacterized protein); CP533_2617 (Uncharacterized protein); CP533_4087 (Uncharacterized protein); CP533_6489 (Uncharacterized protein); CP533_4400 (Uncharacterized protein); CP533_0197 (Uncharacterized protein); CP533_4737 (Cyclin N-terminal domain-containing protein); CP533_2893 (Uncharacterized protein); CP533_1437 (F-box domain-containing protein); CP533_6477 (Uncharacterized protein); CP533_6133 (Uncharacterized protein); CP533_6731 (Uncharacterized protein); CP533_4543 (Uncharacterized protein); CP533_2250 (Uncharacterized protein); CP533_1888 (Uncharacterized protein); CP533_4261 (Uncharacterized protein); CP533_1155 (Uncharacterized protein); CP533_5912 (Uncharacterized protein)
Mostly uncharacterized, incl. Transcription factor Grauzone, and Fatty acid elongase activity: CP533_2361 (Uncharacterized protein); CP533_5643 (Uncharacterized protein); CP533_0637 (Atx10homo_assoc domain-containing protein); CP533_4033 (Uncharacterized protein); CP533_2617 (Uncharacterized protein); CP533_6489 (Uncharacterized protein); CP533_4400 (Uncharacterized protein); CP533_0197 (Uncharacterized protein); CP533_2893 (Uncharacterized protein); CP533_1437 (F-box domain-containing protein); CP533_6731 (Uncharacterized protein); CP533_4543 (Uncharacterized protein); CP533_2250 (Uncharacterized protein); CP533_1888 (Uncharacterized protein); CP533_4261 (Uncharacterized protein); CP533_1155 (Uncharacterized protein); CP533_5912 (Uncharacterized protein)
Mostly uncharacterized, incl. Transcription factor Grauzone, and Regulation of alternative mRNA splicing, via spliceosome: CP533_2361 (Uncharacterized protein); CP533_5643 (Uncharacterized protein); CP533_0637 (Atx10homo_assoc domain-containing protein); CP533_4033 (Uncharacterized protein); CP533_2617 (Uncharacterized protein); CP533_4400 (Uncharacterized protein); CP533_0197 (Uncharacterized protein); CP533_6731 (Uncharacterized protein); CP533_4543 (Uncharacterized protein); CP533_2250 (Uncharacterized protein); CP533_1155 (Uncharacterized protein); CP533_5912 (Uncharacterized protein)
Mixed, incl. Transcription factor Grauzone, and CorA, transmembrane region: CP533_2361 (Uncharacterized protein); CP533_5643 (Uncharacterized protein); CP533_0637 (Atx10homo_assoc domain-containing protein); CP533_4400 (Uncharacterized protein); CP533_2250 (Uncharacterized protein); CP533_1155 (Uncharacterized protein)
Mixed, incl. Regulation of alternative mRNA splicing, via spliceosome, and N-glycan trimming and elongation in the cis-Golgi: CP533_4033 (Uncharacterized protein); CP533_2617 (Uncharacterized protein); CP533_0197 (Uncharacterized protein); CP533_6731 (Uncharacterized protein); CP533_4543 (Uncharacterized protein); CP533_5912 (Uncharacterized protein)
Mostly uncharacterized, incl. PPR repeat, and NDT80 DNA-binding domain: CP533_0195 (Uncharacterized protein); CP533_1020 (Uncharacterized protein); CP533_2679 (NDT80 domain-containing protein); CP533_1488 (Uncharacterized protein); CP533_0642 (F-box domain-containing protein); CP533_3568 (Uncharacterized protein); CP533_3614 (Uncharacterized protein); CP533_4642 (Uncharacterized protein); CP533_0527 (Uncharacterized protein); CP533_2943 (Uncharacterized protein); CP533_4425 (Uncharacterized protein); CP533_0461 (Zn(2)-C6 fungal-type domain-containing protein); CP533_3962 (DUF4604 domain-containing protein); CP533_5616 (Uncharacterized protein); CP533_6605 (Uncharacterized protein); CP533_3416 (Uncharacterized protein); CP533_6590 (Uncharacterized protein); CP533_1256 (Uncharacterized protein); CP533_3181 (Uncharacterized protein); CP533_5951 (Uncharacterized protein); CP533_5479 (Uncharacterized protein); CP533_1226 (Uncharacterized protein); CP533_2146 (Uncharacterized protein)
Mostly uncharacterized, incl. PPR repeat, and Monobactam biosynthesis: CP533_0195 (Uncharacterized protein); CP533_1020 (Uncharacterized protein); CP533_2943 (Uncharacterized protein); CP533_4425 (Uncharacterized protein); CP533_5616 (Uncharacterized protein); CP533_6605 (Uncharacterized protein); CP533_3416 (Uncharacterized protein); CP533_6590 (Uncharacterized protein); CP533_1256 (Uncharacterized protein); CP533_3181 (Uncharacterized protein); CP533_5951 (Uncharacterized protein); CP533_5479 (Uncharacterized protein); CP533_1226 (Uncharacterized protein); CP533_2146 (Uncharacterized protein)
Mixed, incl. PPR repeat, and Monobactam biosynthesis: CP533_1020 (Uncharacterized protein); CP533_5616 (Uncharacterized protein); CP533_6605 (Uncharacterized protein); CP533_3416 (Uncharacterized protein); CP533_5951 (Uncharacterized protein); CP533_1226 (Uncharacterized protein); CP533_2146 (Uncharacterized protein)
Mostly uncharacterized, incl. Integral component of Golgi membrane: CP533_0195 (Uncharacterized protein); CP533_2943 (Uncharacterized protein); CP533_4425 (Uncharacterized protein); CP533_6590 (Uncharacterized protein); CP533_1256 (Uncharacterized protein); CP533_3181 (Uncharacterized protein); CP533_5479 (Uncharacterized protein)
Mostly uncharacterized, incl. Fungal specific transcription factor domain: CP533_1488 (Uncharacterized protein); CP533_3568 (Uncharacterized protein); CP533_3614 (Uncharacterized protein); CP533_4642 (Uncharacterized protein); CP533_0527 (Uncharacterized protein); CP533_0461 (Zn(2)-C6 fungal-type domain-containing protein)
Mixed, incl. Transport of organic anions, and Zn(2)-C6 fungal-type DNA-binding domain superfamily: CP533_2374 (Uncharacterized protein); CP533_2384 (Uncharacterized protein); CP533_2815 (Uncharacterized protein); CP533_5508 (Uncharacterized protein); CP533_3624 (MFS domain-containing protein); CP533_2000 (Zn(2)-C6 fungal-type domain-containing protein); CP533_1998 (Uncharacterized protein); CP533_1173 (Uncharacterized protein); CP533_2438 (Uncharacterized protein); CP533_1224 (MFS domain-containing protein)
Mixed, incl. Zn(2)-C6 fungal-type DNA-binding domain superfamily: CP533_2384 (Uncharacterized protein); CP533_2815 (Uncharacterized protein); CP533_5508 (Uncharacterized protein); CP533_2000 (Zn(2)-C6 fungal-type domain-containing protein); CP533_2438 (Uncharacterized protein)
Mixed, incl. Protein targeting to ER, and EMC complex: CP533_0294 (Uncharacterized protein); CP533_2373 (Uncharacterized protein); CP533_6957 (Uncharacterized protein); CP533_0854 (Uncharacterized protein); CP533_0019 (Uncharacterized protein); CP533_2554 (WD_REPEATS_REGION domain-containing protein); CP533_4438 (Uncharacterized protein); CP533_6865 (Plug_translocon domain-containing protein); CP533_6008 (Uncharacterized protein); CP533_3638 (Uncharacterized protein); CP533_4371 (Uncharacterized protein); CP533_3693 (Uncharacterized protein); CP533_2830 (Peptidase_S24 domain-containing protein); CP533_1343 (Uncharacterized protein); CP533_4127 (Uncharacterized protein); CP533_2597 (TPR_REGION domain-containing protein); CP533_2955 (Uncharacterized protein); CP533_0078 (Uncharacterized protein); CP533_4787 (WD_REPEATS_REGION domain-containing protein); CP533_2633 (RING-type domain-containing protein); CP533_4826 (WD_REPEATS_REGION domain-containing protein); CP533_6387 (Rhomboid domain-containing protein); CP533_3099 (Uncharacterized protein); CP533_4090 (DUF1746 domain-containing protein); CP533_4071 (Uncharacterized protein); CP533_0254 (DUF2012 domain-containing protein); CP533_4110 (Lipase_GDSL domain-containing protein); CP533_5310 (Signal peptidase complex catalytic subunit SEC11); CP533_0813 (Zinc_ribbon_16 domain-containing protein); CP533_5525 (Uncharacterized protein); CP533_2144 (FAD-binding PCMH-type domain-containing protein); CP533_4103 (Uncharacterized protein); CP533_3811 (J domain-containing protein); CP533_1793 (DEP domain-containing protein); CP533_3430 (EMC1_C domain-containing protein); CP533_1677 (ER membrane protein complex subunit 3); CP533_1261 (Uncharacterized protein); CP533_5076 (Signal peptidase subunit 3); CP533_1735 (ER membrane protein complex subunit 4)
Protein targeting to ER, and Seh1-associated complex: CP533_6957 (Uncharacterized protein); CP533_0854 (Uncharacterized protein); CP533_0019 (Uncharacterized protein); CP533_2554 (WD_REPEATS_REGION domain-containing protein); CP533_4438 (Uncharacterized protein); CP533_6865 (Plug_translocon domain-containing protein); CP533_6008 (Uncharacterized protein); CP533_3638 (Uncharacterized protein); CP533_4371 (Uncharacterized protein); CP533_2830 (Peptidase_S24 domain-containing protein); CP533_1343 (Uncharacterized protein); CP533_4127 (Uncharacterized protein); CP533_2955 (Uncharacterized protein); CP533_0078 (Uncharacterized protein); CP533_4826 (WD_REPEATS_REGION domain-containing protein); CP533_3099 (Uncharacterized protein); CP533_4071 (Uncharacterized protein); CP533_4110 (Lipase_GDSL domain-containing protein); CP533_5310 (Signal peptidase complex catalytic subunit SEC11); CP533_0813 (Zinc_ribbon_16 domain-containing protein); CP533_2144 (FAD-binding PCMH-type domain-containing protein); CP533_4103 (Uncharacterized protein); CP533_3811 (J domain-containing protein); CP533_1793 (DEP domain-containing protein); CP533_5076 (Signal peptidase subunit 3)
Signal peptide processing, and Seh1-associated complex: CP533_6957 (Uncharacterized protein); CP533_2554 (WD_REPEATS_REGION domain-containing protein); CP533_4438 (Uncharacterized protein); CP533_6008 (Uncharacterized protein); CP533_3638 (Uncharacterized protein); CP533_4371 (Uncharacterized protein); CP533_2830 (Peptidase_S24 domain-containing protein); CP533_2955 (Uncharacterized protein); CP533_4826 (WD_REPEATS_REGION domain-containing protein); CP533_3099 (Uncharacterized protein); CP533_5310 (Signal peptidase complex catalytic subunit SEC11); CP533_0813 (Zinc_ribbon_16 domain-containing protein); CP533_2144 (FAD-binding PCMH-type domain-containing protein); CP533_1793 (DEP domain-containing protein); CP533_5076 (Signal peptidase subunit 3)
Seh1-associated complex, and Sec13/Seh1 family: CP533_2554 (WD_REPEATS_REGION domain-containing protein); CP533_4438 (Uncharacterized protein); CP533_4371 (Uncharacterized protein); CP533_2955 (Uncharacterized protein); CP533_4826 (WD_REPEATS_REGION domain-containing protein); CP533_0813 (Zinc_ribbon_16 domain-containing protein); CP533_1793 (DEP domain-containing protein)
Signal peptidase complex, and Peptidase S26: CP533_6957 (Uncharacterized protein); CP533_3638 (Uncharacterized protein); CP533_3099 (Uncharacterized protein); CP533_5310 (Signal peptidase complex catalytic subunit SEC11); CP533_2144 (FAD-binding PCMH-type domain-containing protein); CP533_5076 (Signal peptidase subunit 3)
Post-translational protein targeting to endoplasmic reticulum membrane: CP533_0854 (Uncharacterized protein); CP533_0019 (Uncharacterized protein); CP533_6865 (Plug_translocon domain-containing protein); CP533_1343 (Uncharacterized protein); CP533_4127 (Uncharacterized protein); CP533_0078 (Uncharacterized protein); CP533_4071 (Uncharacterized protein); CP533_4110 (Lipase_GDSL domain-containing protein); CP533_4103 (Uncharacterized protein); CP533_3811 (J domain-containing protein)
Post-translational protein targeting to membrane, translocation: CP533_6865 (Plug_translocon domain-containing protein); CP533_4127 (Uncharacterized protein); CP533_0078 (Uncharacterized protein); CP533_4071 (Uncharacterized protein); CP533_3811 (J domain-containing protein)
EMC complex, and Dsc E3 ubiquitin ligase complex: CP533_0294 (Uncharacterized protein); CP533_2373 (Uncharacterized protein); CP533_2597 (TPR_REGION domain-containing protein); CP533_2633 (RING-type domain-containing protein); CP533_6387 (Rhomboid domain-containing protein); CP533_4090 (DUF1746 domain-containing protein); CP533_0254 (DUF2012 domain-containing protein); CP533_3430 (EMC1_C domain-containing protein); CP533_1677 (ER membrane protein complex subunit 3); CP533_1735 (ER membrane protein complex subunit 4)
EMC complex: CP533_0294 (Uncharacterized protein); CP533_2597 (TPR_REGION domain-containing protein); CP533_3430 (EMC1_C domain-containing protein); CP533_1677 (ER membrane protein complex subunit 3); CP533_1735 (ER membrane protein complex subunit 4)
Mixed, incl. Kinetochore, and Basic region leucin zipper: CP533_0353 (BZIP domain-containing protein); CP533_3047 (Uncharacterized protein); CP533_4643 (Uncharacterized protein); CP533_6702 (Uncharacterized protein); CP533_0952 (WD_REPEATS_REGION domain-containing protein); CP533_2823 (BZIP domain-containing protein); CP533_4942 (Uncharacterized protein); CP533_0283 (BZIP domain-containing protein); CP533_4695 (Uncharacterized protein); CP533_5729 (Uncharacterized protein); CP533_6817 (APH domain-containing protein); CP533_0394 (Uncharacterized protein); CP533_5023 (Uncharacterized protein); CP533_0932 (Uncharacterized protein); CP533_3648 (Uncharacterized protein); CP533_1412 (Uncharacterized protein); CP533_0818 (Uncharacterized protein); CP533_1308 (Zn(2)-C6 fungal-type domain-containing protein); CP533_1336 (Spc7 domain-containing protein); CP533_0236 (Uncharacterized protein); CP533_1891 (Uncharacterized protein); CP533_0167 (Uncharacterized protein); CP533_2502 (BZIP domain-containing protein); CP533_0588 (Uncharacterized protein); CP533_0166 (BZIP domain-containing protein); CP533_3453 (Autophagy-related protein); CP533_2503 (Uncharacterized protein); CP533_1281 (Uncharacterized protein); CP533_1839 (Uncharacterized protein); CP533_2178 (DHR10 domain-containing protein)
Mixed, incl. NMS complex, and Basic region leucin zipper: CP533_0353 (BZIP domain-containing protein); CP533_6702 (Uncharacterized protein); CP533_0952 (WD_REPEATS_REGION domain-containing protein); CP533_2823 (BZIP domain-containing protein); CP533_4942 (Uncharacterized protein); CP533_0283 (BZIP domain-containing protein); CP533_4695 (Uncharacterized protein); CP533_6817 (APH domain-containing protein); CP533_0394 (Uncharacterized protein); CP533_0932 (Uncharacterized protein); CP533_3648 (Uncharacterized protein); CP533_1412 (Uncharacterized protein); CP533_1308 (Zn(2)-C6 fungal-type domain-containing protein); CP533_1336 (Spc7 domain-containing protein); CP533_0236 (Uncharacterized protein); CP533_1891 (Uncharacterized protein); CP533_0167 (Uncharacterized protein); CP533_2502 (BZIP domain-containing protein); CP533_0588 (Uncharacterized protein); CP533_0166 (BZIP domain-containing protein); CP533_3453 (Autophagy-related protein); CP533_2503 (Uncharacterized protein); CP533_1281 (Uncharacterized protein); CP533_1839 (Uncharacterized protein); CP533_2178 (DHR10 domain-containing protein)
Mixed, incl. Lipase Rog1, and In Between Ring fingers: CP533_5732 (Uncharacterized protein); CP533_4831 (Uncharacterized protein); CP533_6026 (Uncharacterized protein); CP533_1332 (DUF3835 domain-containing protein); CP533_1206 (Uncharacterized protein); CP533_1969 (Jacalin-type lectin domain-containing protein); CP533_3876 (Uncharacterized protein); CP533_6409 (Uncharacterized protein); CP533_1696 (Uncharacterized protein); CP533_1698 (RBR-type E3 ubiquitin transferase); CP533_1248 (Uncharacterized protein)
Mixed, incl. SUR7/PalI family, and Arginine biosynthesis: CP533_5732 (Uncharacterized protein); CP533_4831 (Uncharacterized protein); CP533_1332 (DUF3835 domain-containing protein); CP533_1206 (Uncharacterized protein); CP533_3876 (Uncharacterized protein)
Mixed, incl. NMS complex, and MIS12/MIND type complex: CP533_0353 (BZIP domain-containing protein); CP533_6702 (Uncharacterized protein); CP533_0283 (BZIP domain-containing protein); CP533_4695 (Uncharacterized protein); CP533_6817 (APH domain-containing protein); CP533_0932 (Uncharacterized protein); CP533_3648 (Uncharacterized protein); CP533_1412 (Uncharacterized protein); CP533_1308 (Zn(2)-C6 fungal-type domain-containing protein); CP533_1336 (Spc7 domain-containing protein); CP533_0236 (Uncharacterized protein); CP533_1891 (Uncharacterized protein); CP533_0167 (Uncharacterized protein); CP533_0166 (BZIP domain-containing protein); CP533_3453 (Autophagy-related protein); CP533_2503 (Uncharacterized protein); CP533_1281 (Uncharacterized protein); CP533_1839 (Uncharacterized protein); CP533_2178 (DHR10 domain-containing protein)
N-terminal protein acetyltransferase complex, and GYF domain: CP533_1535 (N-acetyltransferase domain-containing protein); CP533_1027 (GYF domain-containing protein); CP533_5556 (N-acetyltransferase domain-containing protein); CP533_3921 (Uncharacterized protein); CP533_6099 (Uncharacterized protein); CP533_3398 (N-acetyltransferase domain-containing protein); CP533_1991 (N-acetyltransferase domain-containing protein); CP533_6691 (Uncharacterized protein); CP533_3896 (Uncharacterized protein); CP533_4065 (Mago-bind domain-containing protein); CP533_4271 (Uncharacterized protein); CP533_3999 (Sm domain-containing protein); CP533_2006 (Uncharacterized protein); CP533_0574 (N-acetyltransferase domain-containing protein); CP533_2723 (Uncharacterized protein)
N-terminal protein acetyltransferase complex, and peptide-serine-N-acetyltransferase activity: CP533_5556 (N-acetyltransferase domain-containing protein); CP533_3921 (Uncharacterized protein); CP533_6099 (Uncharacterized protein); CP533_3398 (N-acetyltransferase domain-containing protein); CP533_6691 (Uncharacterized protein); CP533_3896 (Uncharacterized protein); CP533_0574 (N-acetyltransferase domain-containing protein)
NMS complex, and MIS12/MIND type complex: CP533_4695 (Uncharacterized protein); CP533_0932 (Uncharacterized protein); CP533_3648 (Uncharacterized protein); CP533_1336 (Spc7 domain-containing protein); CP533_0236 (Uncharacterized protein); CP533_1891 (Uncharacterized protein); CP533_0166 (BZIP domain-containing protein); CP533_3453 (Autophagy-related protein); CP533_2503 (Uncharacterized protein); CP533_2178 (DHR10 domain-containing protein)
Ndc80 complex, and Basic region leucin zipper: CP533_4695 (Uncharacterized protein); CP533_0236 (Uncharacterized protein); CP533_1891 (Uncharacterized protein); CP533_0166 (BZIP domain-containing protein); CP533_2178 (DHR10 domain-containing protein)
Mixed, incl. Protein O-GlcNAc transferase activity, and Amino acid salvage: CP533_0352 (Uncharacterized protein); CP533_6319 (CHAT domain-containing protein); CP533_6281 (Uncharacterized protein); CP533_4806 (C3H1-type domain-containing protein); UTR4 (Enolase-phosphatase E1); ADI1 (1,2-dihydroxy-3-keto-5-methylthiopentene dioxygenase); MRI1 (Methylthioribose-1-phosphate isomerase); CP533_2992 (CHAT domain-containing protein); CP533_0711 (Uncharacterized protein); MDE1 (Methylthioribulose-1-phosphate dehydratase); CP533_4821 (Uncharacterized protein); CP533_3576 (Zn(2)-C6 fungal-type domain-containing protein); CP533_6097 (CHAT domain-containing protein); CP533_1569 (CHAT domain-containing protein); CP533_5265 (CHAT domain-containing protein); CP533_0341 (Uncharacterized protein); CP533_0228 (Uncharacterized protein); CP533_1360 (Peroxidase); CP533_3781 (Uncharacterized protein); CP533_2193 (Uncharacterized protein); CP533_4263 (Uncharacterized protein); CP533_2190 (CHAT domain-containing protein); CP533_3516 (Peroxidase); CP533_1832 (Uncharacterized protein); CP533_5103 (Uncharacterized protein); CP533_2173 (Uncharacterized protein); CP533_6712 (Uncharacterized protein)
Protein O-GlcNAc transferase activity, and Sodium/solute symporter: CP533_6319 (CHAT domain-containing protein); CP533_6281 (Uncharacterized protein); CP533_2992 (CHAT domain-containing protein); CP533_0711 (Uncharacterized protein); CP533_4821 (Uncharacterized protein); CP533_6097 (CHAT domain-containing protein); CP533_1569 (CHAT domain-containing protein); CP533_5265 (CHAT domain-containing protein); CP533_0341 (Uncharacterized protein); CP533_0228 (Uncharacterized protein); CP533_3781 (Uncharacterized protein); CP533_2193 (Uncharacterized protein); CP533_2190 (CHAT domain-containing protein)
Protein O-GlcNAc transferase activity, and Domain of unknown function DUF6594: CP533_0711 (Uncharacterized protein); CP533_6097 (CHAT domain-containing protein); CP533_1569 (CHAT domain-containing protein); CP533_5265 (CHAT domain-containing protein); CP533_2193 (Uncharacterized protein); CP533_2190 (CHAT domain-containing protein)
Sodium/solute symporter, and Choline transporter-like: CP533_6281 (Uncharacterized protein); CP533_4821 (Uncharacterized protein); CP533_0341 (Uncharacterized protein); CP533_0228 (Uncharacterized protein); CP533_3781 (Uncharacterized protein)
Mixed, incl. Amino acid salvage, and Borate transport: UTR4 (Enolase-phosphatase E1); ADI1 (1,2-dihydroxy-3-keto-5-methylthiopentene dioxygenase); MRI1 (Methylthioribose-1-phosphate isomerase); MDE1 (Methylthioribulose-1-phosphate dehydratase); CP533_3576 (Zn(2)-C6 fungal-type domain-containing protein); CP533_1360 (Peroxidase); CP533_4263 (Uncharacterized protein); CP533_3516 (Peroxidase); CP533_5103 (Uncharacterized protein); CP533_2173 (Uncharacterized protein); CP533_6712 (Uncharacterized protein)
Amino acid salvage: UTR4 (Enolase-phosphatase E1); ADI1 (1,2-dihydroxy-3-keto-5-methylthiopentene dioxygenase); MRI1 (Methylthioribose-1-phosphate isomerase); MDE1 (Methylthioribulose-1-phosphate dehydratase); CP533_2173 (Uncharacterized protein)
Borate transport, and Fungal ligninase: CP533_1360 (Peroxidase); CP533_4263 (Uncharacterized protein); CP533_3516 (Peroxidase); CP533_5103 (Uncharacterized protein); CP533_6712 (Uncharacterized protein)
DHHC palmitoyltransferase, and Armadillo: CP533_1525 (Uncharacterized protein); CP533_2516 (Protein BTN); PFA4 (Palmitoyltransferase PFA4); CP533_3136 (Palmitoyltransferase); CP533_5972 (Putative subtilisin-like protease); CP533_2818 (Uncharacterized protein); CP533_1340 (Palmitoyltransferase); CP533_0712 (Palmitoyltransferase); CP533_3775 (Palmitoyltransferase); CP533_1658 (Uncharacterized protein)
DHHC palmitoyltransferase: PFA4 (Palmitoyltransferase PFA4); CP533_3136 (Palmitoyltransferase); CP533_2818 (Uncharacterized protein); CP533_1340 (Palmitoyltransferase); CP533_0712 (Palmitoyltransferase)
Mixed, incl. Egh16-like virulence factor, and Cupredoxin: CP533_6948 (Uncharacterized protein); CP533_5730 (Uncharacterized protein); CP533_2567 (Uncharacterized protein); CP533_1491 (Uncharacterized protein); CP533_2485 (Uncharacterized protein)
